Solute transport > carrier-mediated transport > ZIP family > metal cation transporter (IAR)
Micromonas commoda, MapMan bin assignment (PLAZA 5.0)

Identifier: 24.2.11.3
Parent bin: Solute transport > carrier-mediated transport > ZIP family

Genes assigned to this bin (2):
- MCO14G334
- MCO07G486
